Organism: Urocolius indicus. Proteins placed by automatic annotation (unreviewed entries).

Member: long-chain-acyl-CoA dehydrogenase (EC 1.3.8.8). Genes: Acadl (UROIND_R03220, A0A852KKE4)
  hexanoyl-CoA + oxidized [electron-transfer flavoprotein] + H(+) = (2E)-hexenoyl-CoA + reduced [electron-transfer flavoprotein] [RHEA:43464]
  oxidized [electron-transfer flavoprotein] + hexadecanoyl-CoA + H(+) = (2E)-hexadecenoyl-CoA + reduced [electron-transfer flavoprotein] [RHEA:43448]
  tetradecanoyl-CoA + oxidized [electron-transfer flavoprotein] + H(+) = (2E)-tetradecenoyl-CoA + reduced [electron-transfer flavoprotein] [RHEA:47316]
  dodecanoyl-CoA + oxidized [electron-transfer flavoprotein] + H(+) = (2E)-dodecenoyl-CoA + reduced [electron-transfer flavoprotein] [RHEA:47296]
  decanoyl-CoA + oxidized [electron-transfer flavoprotein] + H(+) = (2E)-decenoyl-CoA + reduced [electron-transfer flavoprotein] [RHEA:48176]
  octanoyl-CoA + oxidized [electron-transfer flavoprotein] + H(+) = (2E)-octenoyl-CoA + reduced [electron-transfer flavoprotein] [RHEA:48180]
  a long-chain 2,3-saturated fatty acyl-CoA + oxidized [electron-transfer flavoprotein] + H(+) = a long-chain (2E)-enoyl-CoA + reduced [electron-transfer flavoprotein] [RHEA:17721]
  oxidized [electron-transfer flavoprotein] + (9Z)-octadecenoyl-CoA + H(+) = (2E,9Z)-octadecadienoyl-CoA + reduced [electron-transfer flavoprotein] [RHEA:47300]
  eicosanoyl-CoA + oxidized [electron-transfer flavoprotein] + H(+) = (2E)-eicosenoyl-CoA + reduced [electron-transfer flavoprotein] [RHEA:47236]
  octadecanoyl-CoA + oxidized [electron-transfer flavoprotein] + H(+) = (2E)-octadecenoyl-CoA + reduced [electron-transfer flavoprotein] [RHEA:47240]
  (5Z)-tetradecenoyl-CoA + oxidized [electron-transfer flavoprotein] + H(+) = (2E,5Z)-tetradecadienoyl-CoA + reduced [electron-transfer flavoprotein] [RHEA:47448]
  docosanoyl-CoA + oxidized [electron-transfer flavoprotein] + H(+) = (2E)-docosenoyl-CoA + reduced [electron-transfer flavoprotein] [RHEA:47228]
  tetracosanoyl-CoA + oxidized [electron-transfer flavoprotein] + H(+) = (2E)-tetracosenoyl-CoA + reduced [electron-transfer flavoprotein] [RHEA:47232]

Pathway: mitochondrial fatty acid beta-oxidation (lipid metabolism) in Urocolius indicus.
